A KEGG organism pathway
Organism: Moraxella nasovis (Prokaryotes > Bacteria > other Gammaproteobacteria > Moraxella)
Projected from a reference pathway through KEGG orthologs, so not all of it need apply to this organism.

Reaction sequence 1
(1) D-Fructose 6-phosphate + D-Glyceraldehyde 3-phosphate <=> D-Erythrose 4-phosphate + D-Xylulose 5-phosphate (R01067, EC 2.2.1.1). Catalysed by transketolase: tkt (LU293_07160).
(2) D-Erythrose 4-phosphate + D-Fructose 6-phosphate <=> Sedoheptulose 7-phosphate + D-Glyceraldehyde 3-phosphate. Sedoheptulose 7-phosphate + D-Glyceraldehyde 3-phosphate <=> D-Erythrose 4-phosphate + D-Fructose 6-phosphate (R08575, EC 2.2.1.2). Catalysed by transaldolase: LU293_05165.
(3) Sedoheptulose 7-phosphate + D-Glyceraldehyde 3-phosphate <=> D-Ribose 5-phosphate + D-Xylulose 5-phosphate (R01641, EC 2.2.1.1). Catalysed by transketolase: tkt.
(4) D-Xylulose 5-phosphate <=> D-Ribulose 5-phosphate. D-Ribulose 5-phosphate <=> D-Xylulose 5-phosphate (R01529, EC 5.1.3.1). Catalysed by ribulose-phosphate 3-epimerase: rpe (LU293_08770).
(5) D-Ribulose 5-phosphate <=> D-Ribose 5-phosphate. D-Ribose 5-phosphate <=> D-Ribulose 5-phosphate (R01056, EC 5.3.1.6). Catalysed by ribose 5-phosphate isomerase A: rpiA (LU293_08985).

Reaction sequence 2 (genes listed for only part of it)
(1) beta-D-Glucose 6-phosphate => D-Glucono-1,5-lactone 6-phosphate. Reaction R02736 or R10907. No gene is listed for this step.
(2) D-Glucono-1,5-lactone 6-phosphate => 6-Phospho-D-gluconate. Reaction R02035. No gene is listed for this step.
(3) 6-Phospho-D-gluconate => D-Ribulose 5-phosphate. Reaction R01528 or R10221. No gene is listed for this step.
(4) D-Ribulose 5-phosphate <=> D-Xylulose 5-phosphate. Reaction R01529 (rpe), as in step 4 of reaction sequence 1.
(5) From the product of step 3: D-Ribulose 5-phosphate <=> D-Ribose 5-phosphate. Reaction R01056 (rpiA), as in step 5 of reaction sequence 1.
(6) D-Ribose 5-phosphate + D-Xylulose 5-phosphate <=> Sedoheptulose 7-phosphate + D-Glyceraldehyde 3-phosphate. Reaction R01641 (tkt), as in step 3 of reaction sequence 1.
(7) Sedoheptulose 7-phosphate + D-Glyceraldehyde 3-phosphate <=> D-Erythrose 4-phosphate + D-Fructose 6-phosphate. Reaction R08575 (LU293_05165), as in step 2 of reaction sequence 1.
(8) D-Erythrose 4-phosphate + D-Xylulose 5-phosphate <=> D-Fructose 6-phosphate + D-Glyceraldehyde 3-phosphate. Reaction R01067 (tkt), as in step 1 of reaction sequence 1.
(9) D-Fructose 6-phosphate <=> alpha-D-Glucose 6-phosphate. alpha-D-Glucose 6-phosphate <=> D-Fructose 6-phosphate (R13199, EC 5.3.1.9). Catalysed by glucose-6-phosphate isomerase: pgi (LU293_05670).
(10) alpha-D-Glucose 6-phosphate <=> beta-D-Glucose 6-phosphate (R02739, EC 5.3.1.9). Catalysed by glucose-6-phosphate isomerase: pgi.

Further reactions
* D-Fructose 1,6-bisphosphate <=> D-Glyceraldehyde 3-phosphate. D-Fructose 1,6-bisphosphate <=> Glycerone phosphate + D-Glyceraldehyde 3-phosphate (R01068, EC 4.1.2.13). Catalysed by fructose-bisphosphate aldolase, class II: fba (LU293_09645).
* D-Ribose 5-phosphate <=> 5-Phospho-alpha-D-ribose 1-diphosphate. ATP + D-Ribose 5-phosphate <=> AMP + 5-Phospho-alpha-D-ribose 1-diphosphate (R01049, EC 2.7.6.1). Catalysed by ribose-phosphate pyrophosphokinase: LU293_06670.
* D-Fructose 1,6-bisphosphate => D-Fructose 6-phosphate. D-Fructose 1,6-bisphosphate + H2O <=> D-Fructose 6-phosphate + Orthophosphate (R00762, EC 3.1.3.11). Catalysed by fructose-1,6-bisphosphatase I: LU293_06765.
* alpha-D-Glucose 6-phosphate <=> beta-D-Fructose 6-phosphate (R02740, EC 5.3.1.9). Catalysed by glucose-6-phosphate isomerase: pgi.

The pathway described above: Pentose phosphate pathway - Moraxella nasovis
KEGG pathway mns00030
Class: Metabolism > Carbohydrate metabolism

Modules complete in this genome
* PRPP biosynthesis, ribose-5P => PRPP (M00005)
* Pentose phosphate pathway, non-oxidative phase, fructose-6P => ribose-5P (M00007)
